# Bacterial chemotaxis - Roseburia hominis
KEGG pathway rho02030
Organism: Roseburia hominis (Prokaryotes > Bacteria > Clostridia > Roseburia)
Derived from the reference map by orthology, which does not show that the pathway is active here.
Class: Cellular Processes > Cell motility

Interactions and regulation (reference wiring, genes placed by orthology):
- Key: -> activation, -| inhibition, => induced expression, =| repressed expression, --- binding, -+- dissociation, ..> indirect effect, -/- lost interaction, ... state change.
- RHOM_07070 [cheA] -> RHOM_08000 [cheY]/RHOM_07015 [cheY]; RHOM_07065 [cheB]; RHOM_11275 [cheV] (phosphorylation)
- RHOM_07065 [cheB] -> RHOM_06695 [mcp] group (RHOM_06695 [mcp], RHOM_06725 [mcp], RHOM_08115 [mcp], RHOM_09315 [mcp], RHOM_04705 [mcp], RHOM_01255 [mcp], RHOM_01260 [mcp], RHOM_03405 [mcp], RHOM_04655 [mcp], RHOM_16755 [mcp], RHOM_12785 [mcp], RHOM_11150 [mcp], RHOM_13865 [mcp], RHOM_14165 [mcp], RHOM_10165 [mcp]) (demethylation, inhibition)
- RHOM_06695 [mcp] group -> the complex of RHOM_07075 [cheW]/RHOM_08110 [cheW] + RHOM_07070 [cheA]
- RHOM_08000 [cheY]/RHOM_07015 [cheY] ..> the complex of RHOM_07010 [fliN] + RHOM_07005 [fliM] + RHOM_06945 [fliG]
- RHOM_08000 [cheY]/RHOM_07015 [cheY] -+- RHOM_07080 [cheC]
- RHOM_07080 [cheC] --- RHOM_07085 [cheD]
- RHOM_07085 [cheD] -> RHOM_06695 [mcp] group
- the complex of RHOM_07010 [fliN] + RHOM_07005 [fliM] + RHOM_06945 [fliG] ..> the complex of RHOM_06990 [motA] + RHOM_06995 [motB]
- RHOM_08370 [cheR] -> RHOM_06695 [mcp] group (methylation, inhibition)
- RHOM_07010 [fliN] -| RHOM_08000 [cheY]/RHOM_07015 [cheY] (dephosphorylation)
- D-Ribose -> RHOM_04560 [rbsB]
- D-Galactose -> RHOM_03880 [mglB]/RHOM_03915 [mglB]

Genes:
- RHOM_06695: methyl-accepting chemotaxis sensory transducer [K03406]
- RHOM_06725: methyl-accepting chemotaxis protein [K03406]
- RHOM_08115: methyl-accepting chemotaxis protein (MCP) [K03406]
- RHOM_09315: methyl-accepting chemotaxis protein [K03406]
- RHOM_04705: methyl-accepting chemotaxis sensory transducer [K03406]
- RHOM_01255: methyl-accepting chemotaxis protein [K03406]
- RHOM_01260: hypothetical protein [K03406]
- RHOM_03405: methyl-accepting chemotaxis protein [K03406]
- RHOM_04655: methyl-accepting chemotaxis protein [K03406]
- RHOM_16755: methyl-accepting chemotaxis sensory transducer [K03406]
- RHOM_12785: methyl-accepting chemotaxis sensory transducer [K03406]
- RHOM_11150: methyl-accepting chemotaxis protein [K03406]
- RHOM_13865: methyl-accepting chemotaxis sensory transducer [K03406]
- RHOM_14165: methyl-accepting chemotaxis sensory transducer with Cache sensor [K03406]
- RHOM_10165: methyl-accepting chemotaxis sensory transducer [K03406]
- RHOM_04560: ABC-type sugar transport system periplasmic component-like protein [K10439]
- RHOM_03880: LacI family transcriptional regulator [K10540]
- RHOM_03915: D-galactose-binding periplasmic protein precursor [K10540]
- RHOM_07070: putative CheA signal transduction histidine kinase [K03407; EC 2.7.13.3]
- RHOM_07075: putative CheW protein [K03408]
- RHOM_08110: purine-binding chemotaxis protein CheW [K03408]
- RHOM_08000: response regulator receiver domain protein (CheY-like) [K03413]
- RHOM_07015: response regulator receiver protein [K03413]
- RHOM_07080: chemotaxis protein CheC, inhibitor of MCP methylation [K03410]
- RHOM_07065: response regulator receiver modulated CheB methylesterase [K03412; EC 3.1.1.61, 3.5.1.44]
- RHOM_11275: modulation of CheA activity in response to attractants (chemotaxis protein) [K03415]
- RHOM_07085: chemotaxis protein [K03411; EC 3.5.1.44]
- RHOM_08370: MCP methyltransferase, CheR-type [K00575; EC 2.1.1.80]
- RHOM_06945: flagellar motor switch protein FliG [K02410]
- RHOM_07005: flagellar motor switch protein FliM [K02416]
- RHOM_07010: flagellar motor switch protein [K02417]
- RHOM_06990: motility protein A [K02556]
- RHOM_06995: chemotaxis protein MotB [K02557]
